MapMan bin: Amino acid metabolism > biosynthesis > glutamate family > glutamate-derived amino acids > arginine > carbamoyl phosphate synthetase heterodimer > large subunit
Species: Saccharum spontaneum
Database: MapMan bin assignment (PLAZA 5.0)
Identifier: 4.1.1.1.2.1.1
Parent bin: Amino acid metabolism > biosynthesis > glutamate family > glutamate-derived amino acids > arginine > carbamoyl phosphate synthetase heterodimer

Genes assigned to this bin (3):
- Sspon.03G0012910-1A
- Sspon.03G0012910-2B
- Sspon.03G0012910-3C
